Organism: Caldalkalibacillus thermarum TA2.A1, genome GCF_019856495.1 (Bacilli); 11 of 12 orthologous groups of one pathway present.

- ModA, ABC-type molybdate transport system, periplasmic component (COG0725): HUR95_RS02530 (WP_222822905.1, 252 aa)
- ModB, ABC-type molybdate transport system, permease component (COG4149): HUR95_RS02535 (WP_222822906.1, 220 aa)
- MoaA, GTP 3',8-cyclase MoaA (COG2896; EC 4.1.99.22): HUR95_RS13640 (WP_007506265.1, 342 aa)
  GTP + AH2 + S-adenosyl-L-methionine = (8S)-3',8-cyclo-7,8-dihydroguanosine 5'-triphosphate + 5'-deoxyadenosine + L-methionine + A + H(+)
- MoaC, Molybdenum cofactor biosynthesis enzyme MoaC (COG0315; EC 4.6.1.17): HUR95_RS04260 (WP_007504460.1, 162 aa)
  (8S)-3',8-cyclo-7,8-dihydroguanosine 5'-triphosphate = cyclic pyranopterin phosphate + diphosphate
- MoaE, Molybdopterin synthase catalytic subunit MoaE (COG0314; EC 2.8.1.12): HUR95_RS13620 (WP_007506261.1, 160 aa)
  2 [molybdopterin-synthase sulfur-carrier protein]-C-terminal-Gly-aminoethanethioate + cyclic pyranopterin phosphate + H2O = molybdopterin + 2 [molybdopterin-synthase sulfur-carrier protein]-C-terminal Gly-Gly + 2 H(+)
- MoaD, Molybdopterin synthase sulfur carrier subunit MoaD (COG1977; EC 2.8.1.12): HUR95_RS13615 (WP_007506260.1, 79 aa), HUR95_RS13665 (WP_007506270.1, 91 aa)
  2 [molybdopterin-synthase sulfur-carrier protein]-C-terminal-Gly-aminoethanethioate + cyclic pyranopterin phosphate + H2O = molybdopterin + 2 [molybdopterin-synthase sulfur-carrier protein]-C-terminal Gly-Gly + 2 H(+)
- MobA, Molybdopterin-guanine dinucleotide biosynthesis protein A (COG0746; EC 2.7.7.77): HUR95_RS09105 (WP_007504843.1, 205 aa), HUR95_RS12910 (WP_007505205.1, 214 aa)
  Mo-molybdopterin + GTP + H(+) = Mo-molybdopterin guanine dinucleotide + diphosphate
- MobB, Molybdopterin-guanine dinucleotide biosynthesis adapter protein (COG1763): HUR95_RS13020 (WP_222822633.1, 183 aa)
- ThiF, Molybdopterin biosynthesis adenylyltransferase (COG0476; EC 2.7.7.80): HUR95_RS13610 (WP_007506258.1, 342 aa), HUR95_RS13685 (WP_050009223.1, 328 aa)
  [molybdopterin-synthase sulfur-carrier protein]-C-terminal Gly-Gly + ATP + H(+) = [molybdopterin-synthase sulfur-carrier protein]-C-terminal Gly-Gly-AMP + diphosphate
- MoeA, Molybdopterin Mo-transferase (COG0303; EC 2.10.1.1): HUR95_RS13015 (WP_007503953.1, 143 aa), HUR95_RS13625 (WP_222822657.1, 424 aa), HUR95_RS13655 (WP_222822659.1, 645 aa), HUR95_RS13660 (WP_007506269.1, 410 aa)
  adenylyl-molybdopterin + molybdate = Mo-molybdopterin + AMP + H(+)
- MoaB, Molybdopterin adenylyltransferase MoaB/MogA (COG0521; EC 2.7.7.75): HUR95_RS04265 (WP_007504462.1, 162 aa), HUR95_RS07740 (WP_007504197.1, 170 aa)
  molybdopterin + ATP + H(+) = adenylyl-molybdopterin + diphosphate
Not found in this genome: ModC (COG4148)

Pathway or system: Molybdopterin biosynthesis.
